NAD(+) biosynthesis in Butyricicoccus pullicaecorum 1.2

Class: Cofactor biosynthesis. Proteins placed by automatic annotation (unreviewed entries).

Sub-pathway: nicotinate D-ribonucleotide from nicotinate
Step 1 of 1: nicotinate phosphoribosyltransferase (EC 6.3.4.21). Genes: HMPREF1526_02429 (R8VUA5)
  5-phospho-alpha-D-ribose 1-diphosphate + nicotinate + ATP + H2O = nicotinate beta-D-ribonucleotide + ADP + phosphate + diphosphate [RHEA:36163]

Sub-pathway: deamido-NAD(+) from nicotinate D-ribonucleotide
Step 1 of 1: nicotinate-nucleotide adenylyltransferase (EC 2.7.7.18). Genes: nadD (HMPREF1526_02163, R8VV44)
  nicotinate beta-D-ribonucleotide + ATP + H(+) = deamido-NAD(+) + diphosphate [RHEA:22860]

Sub-pathway: NAD(+) from deamido-NAD(+) (L-Gln route)
Step 1 of 1: NAD(+) synthase (glutamine-hydrolyzing) (EC 6.3.5.1). Genes: nadE (HMPREF1526_02738, R8VTA1)
  deamido-NAD(+) + L-glutamine + ATP + H2O = L-glutamate + AMP + diphosphate + NAD(+) + H(+) [RHEA:24384]
